Organism: Legionella massiliensis. Proteins placed by automatic annotation (unreviewed entries).

Member: 3-hydroxyisobutyrate dehydrogenase (EC 1.1.1.31). Genes: mmsB_1 (BN59_00286, A0A078KSU7)
  3-hydroxy-2-methylpropanoate + NAD(+) = 2-methyl-3-oxopropanoate + NADH + H(+) [RHEA:17681]

Pathway: L-valine degradation (amino-acid degradation) in Legionella massiliensis.
